Proteus mirabilis 1701092

Carbohydrate-active enzymes of this genome, by CAZy family (locus or protein name [GenBank protein]).
Taxonomy ID: 584
Lineage: cellular organisms; Bacteria; Pseudomonadati; Pseudomonadota; Gammaproteobacteria; Enterobacterales; Morganellaceae; Proteus
Glycoside Hydrolases (GH) in 20 proteins; GlycosylTransferases (GT) in 41 proteins; Polysaccharide Lyases (PL) in 2 proteins; Carbohydrate Esterases (CE) in 3 proteins; Auxiliary Activitys (AA) in 1 proteins; Carbohydrate-Binding Modules (CBM) in 3 proteins

GH3 (1): FU796_07690 (NagZ) [QIF48103.1]
GH4 (1): FU796_17820 [QIF49967.1]
GH8 (1): FU796_18640 [QIF50117.1]
GH23 (4): FU796_08100 [QIF48183.1]; FU796_12370 (MltF) [QIF48980.1]; FU796_04645 (MltC) [QIF47555.1]; FU796_03065 (SltY) [QIF47256.1]
GH23+CBM50+CBM50 (1): FU796_04180 (MltD) [QIF47470.1]
GH24 (1): FU796_07290 [QIF48027.1]
GH32 (1): FU796_13895 [QIF49261.1]
GH33 (1): FU796_17750 [QIF49953.1]
GH65 (1): FU796_04500 [QIF47529.1]
GH73 (1): FU796_11120 (FlgJ) [QIF48755.1]
GH102 (1): FU796_14465 (MltA) [QIF49368.1]
GH103 (1): FU796_08645 [QIF48282.1]
GH105 (1): FU796_13585 [QIF49205.1]
GH154 (1): FU796_13650 [QIF49218.1]
GHnc (3): FU796_16380 [QIF49692.1]; FU796_15075 [QIF49484.1]; FU796_07650 (MltG) [QIF48095.1]
GT2 (9): FU796_00260 (fragment) [QIF46751.1]; FU796_08185 (ArnC) [QIF48199.1]; FU796_00150 [QIF46730.1]; FU796_00295 [QIF46758.1]; FU796_00705 [QIF46835.1]; FU796_15915 [QIF49612.1]; FU796_13435 (BcsA) [QIF49176.1]; FU796_18610 (BcsA) [QIF50111.1]; FU796_00265 (fragment) [QIF46752.1]
GT4 (8): FU796_00300 [QIF46759.1]; FU796_00130 [QIF46727.1]; FU796_00125 [QIF46726.1]; FU796_00165 [QIF46733.1]; FU796_00115 [QIF46724.1]; FU796_00570 [QIF46808.1]; FU796_16130 [QIF49649.1]; FU796_00160 [QIF46732.1]
GT9 (4): FU796_00185 (RfaC) [QIF46737.1]; FU796_00170 (RfaQ) [QIF46734.1]; FU796_00180 [QIF46736.1]; FU796_00190 (RfaF) [QIF46738.1]
GT19 (1): FU796_14300 (LpxB) [QIF49336.1]
GT25 (2): FU796_00565 [QIF46807.1]; FU796_07420 [QIF48050.1]
GT26 (1): FU796_01275 (RffM) [QIF46929.1]
GT28 (1): FU796_13300 (MurG) [QIF49149.1]
GT30 (1): FU796_00155 [QIF46731.1]
GT51 (4): FU796_02905 (MtgA) [QIF47225.1]; FU796_12240 (PbpC) [QIF48955.1]; FU796_18240 (MrcA) [QIF50043.1]; FU796_04110 (MrcB) [QIF47456.1]
GT56 (1): FU796_01265 [QIF46927.1]
GT83 (2): FU796_04435 (ArnT) [QIF47518.1]; FU796_08200 (ArnT) [QIF48202.1]
GT119 (2): FU796_05195 (MrdB) [QIF47652.1]; FU796_13305 (FtsW) [QIF49150.1]
GT120 (1): FU796_01270 (WzyE) [QIF46928.1]
GT121 (1): FU796_00135 (RfaL) [QIF46728.1]
GT122 (1): FU796_00305 [QIF46760.1]
GTnc (2): FU796_16165 (PseG) [QIF49655.1]; FU796_00120 [QIF46725.1]
PL8 (2): FU796_13565 [QIF49201.1]; FU796_13570 [QIF49202.1]
CE9 (2): FU796_13600 (NagA) [QIF49208.1]; FU796_05370 (NagA) [QIF47679.1]
CE11 (1): FU796_13270 (LpxC) [QIF50288.1]
AA10 (1): FU796_16355 [QIF49687.1]
CBM50 (2): FU796_14100 (NlpD) [QIF49301.1]; FU796_08555 (MepM) [QIF48265.1]